Pathway: Phenylalanine, tyrosine and tryptophan biosynthesis - Phosphitispora sp. TUW77
KEGG pathway phos00400
Organism: Phosphitispora sp. TUW77 (Prokaryotes > Bacteria > Clostridia > Phosphitispora)
Derived from the reference map by orthology, which does not show that the pathway is active here.
Only part of this genome's gene assignments is listed here.
Class: Metabolism > Amino acid metabolism

[Shikimate pathway, phosphoenolpyruvate + erythrose-4P => chorismate (module M00022, complete in this genome)]
(1) Phosphoenolpyruvate + D-Erythrose 4-phosphate => 2-Dehydro-3-deoxy-D-arabino-heptonate 7-phosphate. Phosphoenolpyruvate + D-Erythrose 4-phosphate + H2O <=> 2-Dehydro-3-deoxy-D-arabino-heptonate 7-phosphate + Orthophosphate (R01826, EC 2.5.1.54). Catalysed by 3-deoxy-7-phosphoheptulonate synthase: aroF (ABFY19_00155), aroF (ABFY19_06985).
(2) 2-Dehydro-3-deoxy-D-arabino-heptonate 7-phosphate => 3-Dehydroquinate. 2-Dehydro-3-deoxy-D-arabino-heptonate 7-phosphate <=> 3-Dehydroquinate + Orthophosphate (R03083, EC 4.2.3.4). Catalysed by 3-dehydroquinate synthase: aroB (ABFY19_05915).
(3) 3-Dehydroquinate <=> 3-Dehydroshikimate. 3-Dehydroquinate <=> 3-Dehydroshikimate + H2O (R03084, EC 4.2.1.10). Catalysed by 3-dehydroquinate dehydratase II: aroQ (ABFY19_05955).
(4) 3-Dehydroshikimate <=> Shikimate. Reaction R02413.
(5) Shikimate => Shikimate 3-phosphate. Reaction R02412.
(6) Shikimate 3-phosphate <=> 5-O-(1-Carboxyvinyl)-3-phosphoshikimate. Phosphoenolpyruvate + Shikimate 3-phosphate <=> Orthophosphate + 5-O-(1-Carboxyvinyl)-3-phosphoshikimate (R03460, EC 2.5.1.19). Catalysed by 3-phosphoshikimate 1-carboxyvinyltransferase: aroA (ABFY19_06975).
(7) 5-O-(1-Carboxyvinyl)-3-phosphoshikimate => Chorismate. 5-O-(1-Carboxyvinyl)-3-phosphoshikimate <=> Chorismate + Orthophosphate (R01714, EC 4.2.3.5). Catalysed by chorismate synthase: aroC (ABFY19_05905).

[Phenylalanine biosynthesis, chorismate => phenylpyruvate => phenylalanine (module M00024, partly present)]
(1) Chorismate <=> Prephenate (R01715, EC 5.4.99.5). Catalysed by chorismate mutase: aroH (ABFY19_07025).
(2) Prephenate => Phenylpyruvate. Prephenate <=> Phenylpyruvate + H2O + CO2 (R01373, EC 4.2.1.51). Catalysed by prephenate dehydratase: pheA (ABFY19_00160).
(3) Phenylpyruvate <=> L-Phenylalanine. L-Phenylalanine + 2-Oxoglutarate <=> Phenylpyruvate + L-Glutamate (R00694, EC 2.6.1.9). Catalysed by histidinol-phosphate aminotransferase: hisC (ABFY19_02530).

[Further reactions]
* Chorismate => Anthranilate. Chorismate + Ammonia <=> Anthranilate + Pyruvate + H2O (R00985, EC 4.1.3.27). Catalysed by anthranilate synthase component I: trpE (ABFY19_07020).
* Chorismate => Anthranilate. Chorismate + L-Glutamine <=> Anthranilate + Pyruvate + L-Glutamate (R00986, EC 4.1.3.27). Catalysed by anthranilate synthase component I: trpE.
* Indoleglycerol phosphate <=> L-Tryptophan. L-Serine + Indoleglycerol phosphate <=> L-Tryptophan + D-Glyceraldehyde 3-phosphate + H2O (R02722, EC 4.2.1.20). Catalysed by tryptophan synthase alpha chain: trpA (ABFY19_06990).
* 3-(4-Hydroxyphenyl)pyruvate <=> L-Tyrosine. L-Tyrosine + 2-Oxoglutarate <=> 3-(4-Hydroxyphenyl)pyruvate + L-Glutamate (R00734, EC 2.6.1.9). Catalysed by histidinol-phosphate aminotransferase: hisC.
* L-Arogenate => L-Phenylalanine. L-Arogenate <=> L-Phenylalanine + H2O + CO2 (R00691, EC 4.2.1.51). Catalysed by prephenate dehydratase: pheA.
* Indoleglycerol phosphate <=> Indole. Indoleglycerol phosphate <=> Indole + D-Glyceraldehyde 3-phosphate (R02340, EC 4.2.1.20). Catalysed by tryptophan synthase alpha chain: trpA.
* Indole => L-Tryptophan. L-Serine + Indole <=> L-Tryptophan + H2O (R00674, EC 4.2.1.20). Catalysed by tryptophan synthase alpha chain: trpA.

[Modules complete in this genome]
* Shikimate pathway, phosphoenolpyruvate + erythrose-4P => chorismate (M00022)
